GMP biosynthesis in Streptomyces scopuliridis RB72

Class: Purine metabolism. Proteins placed by automatic annotation (unreviewed entries).

Sub-pathway: GMP from XMP (L-Gln route)
Step 1 of 1: GMP synthase (glutamine-hydrolyzing) (EC 6.3.5.2). Genes: guaA (Y717_23070, A0A2T7T6Y6)
  XMP + L-glutamine + ATP + H2O = GMP + L-glutamate + AMP + diphosphate + 2 H(+) [RHEA:11680]
